# Sulfur relay system - Providencia lanzhouensis
KEGG pathway plaz04122
Organism: Providencia lanzhouensis (Prokaryotes > Bacteria > Enterobacteria > Providencia)
The steps and any description are KEGG's general ones. This genome's genes are matched to them by orthology.
Class: Genetic Information Processing > Folding, sorting and degradation

Ubiquitin and ubiquitin-like proteins (Ubls) are signalling messengers that control many cellular functions, such as cell proliferation, apoptosis, and DNA repair. It is suggested that Ub-protein modification evolved from prokaryotic sulfurtransfer systems. Molybdenum cofactor (Moco) and thiamin are sulfur-containing cofactors whose biosynthesis includes a key sulfur transfer step that uses unique sulfur carrier proteins, MoaD and ThiS. Ubiquitin, MoaD, and ThiS are all structurally related proteins whose C-termini are activated through adenylation by homologous E1-like enzymes. s2T biosynthesis may share similar chemistry with Moco and thiamin synthesis. In Saccharomyces cerevisiae, Urm1 and Uba4 function as part of a ubl protein conjugation system, though they have sequence homology to bacterial sulfur-transfer enzymes and the ability to function in sulfur transfer.

[Interactions and regulation (reference wiring, genes placed by orthology)]
- ACIH2S_12765 [iscS] activates sseA.
- ACIH2S_12765 [iscS] activates tusA.
- tusA activates tusD.
- tusD activates tusC and ACIH2S_06675 [tusE].
- ACIH2S_06675 [tusE] activates mnmA by binding.
- moaD binds moeB/ACIH2S_14335 [moeB].
- moaD activates moaE.
- ACIH2S_17345 [ynjE] is linked to ACIH2S_12765 [iscS] (relation type not given).
- ACIH2S_12765 [iscS] activates moeB/ACIH2S_14335 [moeB].
- tusB activates tusC.
- ACIH2S_12765 [iscS] activates thiI.
- thiI binds ACIH2S_01865 [thiF].
- thiS activates ACIH2S_01865 [thiF].

[Genes]
- ACIH2S_12765: IscS subfamily cysteine desulfurase [K04487; EC 2.8.1.7]
- sseA (ACIH2S_05635): (GenBank) 3-mercaptopyruvate sulfurtransferase [K01011; EC 2.8.1.1, 2.8.1.2]
- tusA (ACIH2S_16575): (GenBank) sulfurtransferase TusA [K04085; EC 2.8.1.-]
- tusB (ACIH2S_01755): (GenBank) sulfurtransferase complex subunit TusB [K07237]
- tusC (ACIH2S_01750): (GenBank) sulfurtransferase complex subunit TusC [K07236]
- tusD (ACIH2S_01745): (GenBank) sulfurtransferase complex subunit TusD [K07235; EC 2.8.1.-]
- ACIH2S_06675: TusE/DsrC/DsvC family sulfur relay protein [K11179; EC 2.8.1.-]
- mnmA (ACIH2S_11240): (GenBank) tRNA 2-thiouridine(34) synthase MnmA [K00566; EC 2.8.1.13]
- moaE (ACIH2S_05575): (GenBank) molybdopterin synthase catalytic subunit MoaE [K03635; EC 2.8.1.12]
- moaA (ACIH2S_05560): (GenBank) GTP 3',8-cyclase MoaA [K03639; EC 4.1.99.22]
- moaD (ACIH2S_05570): (GenBank) molybdopterin synthase sulfur carrier subunit [K03636]
- ACIH2S_17345: rhodanese-like domain-containing protein [K21028; EC 2.8.1.11]
- moeB (ACIH2S_05680): (GenBank) molybdopterin-synthase adenylyltransferase MoeB [K21029; EC 2.7.7.80]
- ACIH2S_14335: HesA/MoeB/ThiF family protein [K21029; EC 2.7.7.80]
- moaC (ACIH2S_05565): (GenBank) cyclic pyranopterin monophosphate synthase MoaC [K03637; EC 4.6.1.17]
- mog (ACIH2S_03600): (GenBank) molybdopterin adenylyltransferase [K03831; EC 2.7.7.75]
- thiI (ACIH2S_03905): (GenBank) tRNA uracil 4-sulfurtransferase ThiI [K03151; EC 2.8.1.4]
- thiS (ACIH2S_01860): (GenBank) sulfur carrier protein ThiS [K03154]
- ACIH2S_01865: HesA/MoeB/ThiF family protein [K03148; EC 2.7.7.73]
